Glycine, serine and threonine metabolism - Atribacter laminatus
KEGG pathway alam00260
Organism: Atribacter laminatus (Prokaryotes > Bacteria > Atribacterota > Atribacter)
Projected from a reference pathway through KEGG orthologs, so not all of it need apply to this organism.
Class: Metabolism > Amino acid metabolism

Serine is derived from 3-phospho-D-glycerate, an intermediate of glycolysis, and glycine is derived from serine. Threonine is an essential amino acid, which animals cannot synthesize. In bacteria and plants, threonine is derived from aspartate.

Threonine biosynthesis, aspartate => homoserine => threonine (module M00018, complete in this genome):
Step 1: L-Aspartate => 4-Phospho-L-aspartate. ATP + L-Aspartate <=> ADP + 4-Phospho-L-aspartate (R00480, EC 2.7.2.4). Catalysed by aspartate kinase: lysC_1 (RT761_00174), lysC_2 (RT761_01484).
Step 2: 4-Phospho-L-aspartate => L-Aspartate 4-semialdehyde. L-Aspartate 4-semialdehyde + Orthophosphate + NADP+ <=> 4-Phospho-L-aspartate + NADPH + H+ (R02291, EC 1.2.1.11). Catalysed by aspartate-semialdehyde dehydrogenase: asd (RT761_00173).
Step 3: L-Aspartate 4-semialdehyde <=> L-Homoserine. L-Homoserine + NAD+ <=> L-Aspartate 4-semialdehyde + NADH + H+ (R01773, EC 1.1.1.3). Catalysed by homoserine dehydrogenase: hom (RT761_02707). Alternatively: L-Homoserine + NADP+ <=> L-Aspartate 4-semialdehyde + NADPH + H+ (R01775, EC 1.1.1.3). Catalysed by homoserine dehydrogenase: hom.
Step 4: L-Homoserine => O-Phospho-L-homoserine. ATP + L-Homoserine <=> ADP + O-Phospho-L-homoserine (R01771, EC 2.7.1.39). Catalysed by homoserine kinase: thrB (RT761_00175).
Step 5: O-Phospho-L-homoserine => L-Threonine. O-Phospho-L-homoserine + H2O <=> L-Threonine + Orthophosphate (R01466, EC 4.2.3.1). Catalysed by threonine synthase: thrC (RT761_00176).

Glycine cleavage system (module M00621, complete in this genome):
Step 1: Glycine + Lipoylprotein <=> [Protein]-S8-aminomethyldihydrolipoyllysine + CO2 (R03425, EC 1.4.4.2). Catalysed by glycine cleavage system P protein (glycine dehydrogenase) subunit 1: gcvPA (RT761_01156); glycine cleavage system P protein (glycine dehydrogenase) subunit 2: gcvPB (RT761_01157).
Step 2: [Protein]-S8-aminomethyldihydrolipoyllysine + Tetrahydrofolate <=> Dihydrolipoylprotein + 5,10-Methylenetetrahydrofolate + Ammonia (R04125, EC 2.1.2.10). Catalysed by glycine cleavage system T protein (aminomethyltransferase): gcvT (RT761_01154).
Step 3: Dihydrolipoylprotein => Lipoylprotein. Dihydrolipoylprotein + NAD+ <=> Lipoylprotein + NADH + H+ (R03815, EC 1.8.1.4). Catalysed by dihydrolipoyl dehydrogenase: lpd (RT761_00431).
Step 4: From the substrate of step 2: Glycine + Tetrahydrofolate => Ammonia + 5,10-Methylenetetrahydrofolate. Glycine + Tetrahydrofolate + NAD+ <=> 5,10-Methylenetetrahydrofolate + Ammonia + CO2 + NADH + H+ (R01221, EC 1.4.1.27). Catalysed by glycine cleavage system P protein (glycine dehydrogenase) subunit 1: gcvPA; glycine cleavage system P protein (glycine dehydrogenase) subunit 2: gcvPB; dihydrolipoyl dehydrogenase: lpd; glycine cleavage system T protein (aminomethyltransferase): gcvT; glycine cleavage system H protein: gcvH_1 (RT761_00430), gcvH_2 (RT761_01155).

Further reactions:
  Glycine <=> L-Serine. 5,10-Methylenetetrahydrofolate + Glycine + H2O <=> Tetrahydrofolate + L-Serine (R00945, EC 2.1.2.1). Catalysed by glycine hydroxymethyltransferase: glyA (RT761_02161).
  3-Phospho-D-glycerate <=> 3-Phosphonooxypyruvate. 3-Phospho-D-glycerate + NAD+ <=> 3-Phosphonooxypyruvate + NADH + H+ (R01513, EC 1.1.1.95). Catalysed by D-3-phosphoglycerate dehydrogenase / 2-oxoglutarate reductase: RT761_00304, RT761_01159.
  L-Threonine <=> Glycine. L-Threonine <=> Glycine + Acetaldehyde (R00751, EC 4.1.2.48). Catalysed by threonine aldolase: ltaE (RT761_01277), ltaA (RT761_02128).
  Betaine => N,N-Dimethylglycine. Betaine + Co(I) corrinoid protein <=> N,N-Dimethylglycine + Methyl-Co(III) corrinoid protein (R12787, EC 2.1.1.376). Catalysed by glycine betaine---corrinoid protein Co-methyltransferase: RT761_00980, RT761_01750.
  Glycine <=> Glyoxylate. Glycine + 2-Oxoglutarate <=> Glyoxylate + L-Glutamate (R00372, EC 2.6.1.44). Catalysed by alanine-glyoxylate transaminase / serine-glyoxylate transaminase / serine-pyruvate transaminase: pucG (RT761_01153).
  Glycine <=> L-Allothreonine. L-Allothreonine <=> Glycine + Acetaldehyde (R06171, EC 4.1.2.48). Catalysed by threonine aldolase: ltaE, ltaA.
  L-Serine <=> Hydroxypyruvate. L-Serine + Pyruvate <=> Hydroxypyruvate + L-Alanine (R00585, EC 2.6.1.51). Catalysed by alanine-glyoxylate transaminase / serine-glyoxylate transaminase / serine-pyruvate transaminase: pucG.
  L-Serine <=> Glycine. L-Serine + Glyoxylate <=> Hydroxypyruvate + Glycine (R00588, EC 2.6.1.45). Catalysed by alanine-glyoxylate transaminase / serine-glyoxylate transaminase / serine-pyruvate transaminase: pucG.
  L-Serine => L-Tryptophan. L-Serine + Indoleglycerol phosphate <=> L-Tryptophan + D-Glyceraldehyde 3-phosphate + H2O (R02722, EC 4.2.1.20). Catalysed by tryptophan synthase alpha chain: trpA (RT761_01734); tryptophan synthase beta chain: trpB_3 (RT761_01733); tryptophan synthase beta chain: trpB_1 (RT761_00052), trpB_2 (RT761_01582).
  D-Glycerate => 2-Phospho-D-glycerate. D-Glycerate + ATP <=> 2-Phospho-D-glycerate + ADP (R08572, EC 2.7.1.165). Catalysed by glycerate 2-kinase: garK (RT761_01116).
  2-Phospho-D-glycerate <=> 3-Phospho-D-glycerate (R01518, EC 5.4.2.11). Catalysed by 2,3-bisphosphoglycerate-dependent phosphoglycerate mutase: gpmA (RT761_01243).

Modules complete in this genome:
  Threonine biosynthesis, aspartate => homoserine => threonine (M00018)
  Glycine cleavage system (M00621)
